A KEGG organism pathway
Organism: Glutamicibacter ectropisis (Prokaryotes > Bacteria > Actinomycetota > Glutamicibacter)
Projected from a reference pathway through KEGG orthologs, so not all of it need apply to this organism.
Only part of this genome's gene assignments is listed here.

Genes:
* QMQ05_03005: DNA-3-methyladenine glycosylase I [K01246; EC 3.2.2.20]
* QMQ05_03000: hypothetical protein [K01247; EC 3.2.2.21]
* ligA (QMQ05_04015): DNA ligase (NAD+) [K01972; EC 6.5.1.2]
* polA (QMQ05_09540): DNA polymerase I [K02335; EC 2.7.7.7]
* mutM (QMQ05_07225): formamidopyrimidine-DNA glycosylase [K10563; EC 3.2.2.23, 4.2.99.18]
* nth (QMQ05_12340): endonuclease III [K10773; EC 3.2.2.-, 4.2.99.18]

This pathway is Base excision repair - Glutamicibacter ectropisis.
KEGG pathway gey03410
Class: Genetic Information Processing > Replication and repair
